# Protein homeostasis > ubiquitin-proteasome system > 26S proteasome > 19S regulatory particle > non-ATPase components > regulatory component RPN10

Organism: Chenopodium quinoa
Source: MapMan bin assignment (PLAZA 5.0)

Genes assigned to this bin (2):
- LOC110694721 (26S proteasome non-ATPase regulatory subunit 4 homolog)
- LOC110724636 (26S proteasome non-ATPase regulatory subunit 4 homolog)

Identifier: 19.2.5.2.2.9
Parent bin: Protein homeostasis > ubiquitin-proteasome system > 26S proteasome > 19S regulatory particle > non-ATPase components
